L-kynurenine degradation in Agrilus planipennis

Class: Amino-acid degradation. Proteins placed by automatic annotation (unreviewed entries).

Sub-pathway: kynurenate from L-kynurenine
Step 1 of 2: cysteine-S-conjugate beta-lyase (EC 4.4.1.13). Genes: LOC108739222 (A0A7F5R3W5), LOC112904493 (A0A7F5R4M2)
  an S-substituted L-cysteine + H2O = a thiol + pyruvate + NH4(+) [RHEA:18121]
